A KEGG organism pathway
Organism: Limnobacter profundi (Prokaryotes > Bacteria > Betaproteobacteria > Limnobacter)
Derived from the reference map by orthology, which does not show that the pathway is active here.

## Reactions
- Trinitrotoluene => 4-Hydroxylamino-2,6-dinitrotoluene. Trinitrotoluene + 2 NADPH + 2 H+ <=> 4-Hydroxylamino-2,6-dinitrotoluene + 2 NADP+ + H2O (R08014, EC 1.-.-.-). Catalysed by N-ethylmaleimide reductase: HKT17_11190.
- Trinitrotoluene => 4-Hydroxylamino-2,6-dinitrotoluene. Trinitrotoluene + 2 NADH + 2 H+ <=> 4-Hydroxylamino-2,6-dinitrotoluene + 2 NAD+ + H2O (R08017, EC 1.-.-.-). Catalysed by N-ethylmaleimide reductase: HKT17_11190.
- Trinitrotoluene => 2-Hydroxylamino-4,6-dinitrotoluene. Trinitrotoluene + 2 NADH + 2 H+ <=> 2-Hydroxylamino-4,6-dinitrotoluene + 2 NAD+ + H2O (R08042, EC 1.-.-.-). Catalysed by N-ethylmaleimide reductase: HKT17_11190.

Name of this pathway: Nitrotoluene degradation - Limnobacter profundi
KEGG pathway limn00633
Class: Metabolism > Xenobiotics biodegradation and metabolism
